Organism: Chenopodium quinoa
Source: MapMan bin assignment (MapMan store resource 546)

Component RPN3 (2):
aur62042366-ra, aur62037104-ra

Component RPN5 (6):
aur62005017-ra, aur62000951-ra, aur62040966-ra, aur62038363-ra, aur62043061-ra, aur62038358-ra

Component RPN6 (4):
aur62017532-ra, aur62015075-ra, aur62007205-ra, aur62018797-ra

Component RPN7 (2):
aur62001280-ra, aur62025726-ra

Component RPN8 (2):
aur62022845-ra, aur62012212-ra

Component RPN9 (2):
aur62027324-ra, aur62007408-ra

Component RPN11 (2):
aur62041922-ra, aur62043839-ra

Component RPN12 (2):
aur62019874-ra, aur62007010-ra

MapMan bin: Protein homeostasis > ubiquitin-proteasome system > 26S proteasome > 19S regulatory particle > lid subcomplex
Identifier: 19.2.5.2.2
Parent bin: Protein homeostasis > ubiquitin-proteasome system > 26S proteasome > 19S regulatory particle
Child terms with annotated genes: Protein homeostasis > ubiquitin-proteasome system > 26S proteasome > 19S regulatory particle > lid subcomplex > regulatory component RPN3 (2); Protein homeostasis > ubiquitin-proteasome system > 26S proteasome > 19S regulatory particle > lid subcomplex > regulatory component RPN5 (6); Protein homeostasis > ubiquitin-proteasome system > 26S proteasome > 19S regulatory particle > lid subcomplex > regulatory component RPN6 (4); Protein homeostasis > ubiquitin-proteasome system > 26S proteasome > 19S regulatory particle > lid subcomplex > regulatory component RPN7 (2); Protein homeostasis > ubiquitin-proteasome system > 26S proteasome > 19S regulatory particle > lid subcomplex > regulatory component RPN8 (2); Protein homeostasis > ubiquitin-proteasome system > 26S proteasome > 19S regulatory particle > lid subcomplex > regulatory component RPN9 (2); Protein homeostasis > ubiquitin-proteasome system > 26S proteasome > 19S regulatory particle > lid subcomplex > regulatory component RPN11 (2); Protein homeostasis > ubiquitin-proteasome system > 26S proteasome > 19S regulatory particle > lid subcomplex > regulatory component RPN12 (2)
